Gluconeogenesis in Labrus bergylta

Class: Carbohydrate biosynthesis. Proteins placed by automatic annotation (unreviewed entries).

Member: phosphoenolpyruvate carboxykinase (GTP) (EC 4.1.1.32). Genes: ENSLBEG00000007639.1 (A0A3Q3LM16)
  oxaloacetate + GTP = phosphoenolpyruvate + GDP + CO2 [RHEA:10388]
  L-seryl-[protein] + GTP = O-phospho-L-seryl-[protein] + GDP + H(+) [RHEA:64020]
Member: fructose-bisphosphatase (EC 3.1.3.11). Genes: ENSLBEG00000012633.1 (A0A3Q3F8M9), ENSLBEG00000012663.1 (A0A3Q3F8T3), ENSLBEG00000016889.1 (A0A3Q3FNA7)
  beta-D-fructose 1,6-bisphosphate + H2O = beta-D-fructose 6-phosphate + phosphate [RHEA:11064]
Member: glucose-6-phosphatase (EC 3.1.3.9). Genes: ENSLBEG00000010785.1 (A0A3Q3LZK5)
  D-glucose 6-phosphate + H2O = D-glucose + phosphate [RHEA:16689]
Member: triose-phosphate isomerase (EC 5.3.1.1); methylglyoxal synthase (EC 4.2.3.3). Genes: ENSLBEG00000012174.1 (A0A3Q3F8D6)
  D-glyceraldehyde 3-phosphate = dihydroxyacetone phosphate [RHEA:18585]
  dihydroxyacetone phosphate = methylglyoxal + phosphate [RHEA:17937]
Other members. Genes: ENSLBEG00000010833.1 (A0A3Q3F560), ENSLBEG00000015103.1 (A0A3Q3FHT5), ENSLBEG00000028008.1 (A0A3Q3H0T5), ENSLBEG00000027351.1 (A0A3Q3NMP0)
